A KEGG organism pathway
Organism: Comamonas antarctica (Prokaryotes > Bacteria > Betaproteobacteria > Comamonas)
The steps and any description are KEGG's general ones. This genome's genes are matched to them by orthology.

## Genes
* HUK68_09190: TolC family outer membrane protein [K12340]
* HUK68_19400: TolC family protein [K12340]

The pathway described above: Pertussis - Comamonas antarctica
KEGG pathway aant05133
Class: Human Diseases > Infectious disease: bacterial
